Sucrose biosynthesis in Nostoc edaphicum CCNP1411

Class: Glycan biosynthesis. Proteins placed by automatic annotation (unreviewed entries).

Sub-pathway: sucrose from D-fructose 6-phosphate and UDP-alpha-D-glucose
Step 2 of 2: sucrose-phosphate phosphatase (EC 3.1.3.24). Genes: HUN01_11595 (A0A7D7QLY6), HUN01_32555 (A0A7D7QNZ5)
  sucrose 6(F)-phosphate + H2O = sucrose + phosphate [RHEA:19289]
